RNA degradation - Parolsenella catena
KEGG pathway pcat03018
Organism: Parolsenella catena (Prokaryotes > Bacteria > Actinomycetota > Parolsenella)
Projected from a reference pathway through KEGG orthologs, so not all of it need apply to this organism.
Class: Genetic Information Processing > Folding, sorting and degradation

Genes
  eno (Pcatena_04950): enolase [K01689; EC 4.2.1.11]
  pnp (Pcatena_07650): polyribonucleotide nucleotidyltransferase [K00962; EC 2.7.7.8]
  rhlE (Pcatena_00740): ATP-dependent RNA helicase RhlE [K11927; EC 5.6.2.7]
  Pcatena_01230: hypothetical protein [K11927; EC 5.6.2.7]
  vacB (Pcatena_15000): exoribonuclease R [K12573; EC 3.1.13.1]
  recQ (Pcatena_13610): ATP-dependent DNA helicase RecQ [K03654; EC 5.6.2.4]
  Pcatena_11130: hypothetical protein [K03628]
  rny (Pcatena_07740): ribonuclease [K18682; EC 3.1.-.-]
  rnj (Pcatena_07660): ribonuclease J [K12574; EC 3.1.-.-]
  dnaK (Pcatena_00910): molecular chaperone DnaK [K04043]
  groEL (Pcatena_14800): chaperonin GroEL [K04077; EC 5.6.1.7]
  ppk (Pcatena_08960): polyphosphate kinase [K00937; EC 2.7.4.1]
